Plant reproduction > flowering > floral meristem identity control > AP3-PISTILLATA organ-identity heterodimer > component PISTILLATA
Spirodela polyrhiza, MapMan bin assignment (MapMan store resource 545)

Identifier: 28.1.4.4.2
Parent bin: Plant reproduction > flowering > floral meristem identity control > AP3-PISTILLATA organ-identity heterodimer

Genes assigned to this bin (1):
- spipo4g0113500
